Organism: Candidatus Pantoea floridensis. Proteins placed by automatic annotation (unreviewed entries).

Member: choline trimethylamine-lyase (EC 4.3.99.4). Genes: cutC (SAMN06273570_2852, A0A286BWA9)
  choline = trimethylamine + acetaldehyde [RHEA:35095]
Member. Genes: cutD (SAMN06273570_2853, A0A286BWD7)
  glycyl-[protein] + reduced [flavodoxin] + S-adenosyl-L-methionine = glycin-2-yl radical-[protein] + semiquinone [flavodoxin] + 5'-deoxyadenosine + L-methionine + H(+) [RHEA:61976]

Pathway: choline degradation (amine and polyamine metabolism) in Candidatus Pantoea floridensis.
